EMBL GEMs Desulfosporosinus lacus DSM 15449: Pentose phosphate pathway
Organism: Desulfosporosinus lacus DSM 15449
7 reactions and 7 genes.
The model file names no subsystems; reactions are grouped by the subsystem or pathway that their identifiers have in BiGG, VMH, KEGG or MetaCyc, so a group may be only a fragment of its pathway.

1. Ribose-5-phosphate isomerase, EC 5.3.1.6
   Alpha-D-Ribose 5-phosphate <=> D-Ribulose 5-phosphate  (cytosol)
   Genes: WP_073027497.1

2. Ribulose 5-phosphate 3-epimerase, EC 5.1.3.1
   D-Ribulose 5-phosphate <=> D-Xylulose 5-phosphate  (cytosol)
   Genes: WP_073028267.1

3. Transketolase, EC 2.2.1.1
   Alpha-D-Ribose 5-phosphate + D-Xylulose 5-phosphate <=> Glyceraldehyde 3-phosphate + Sedoheptulose 7-phosphate  (cytosol)
   Genes: WP_073027568.1 and WP_073027570.1

4. Transaldolase, EC 2.2.1.2
   Glyceraldehyde 3-phosphate + Sedoheptulose 7-phosphate <=> D-Erythrose 4-phosphate + D-Fructose 6-phosphate  (cytosol)
   Genes: WP_073027484.1

5. Sedoheptulose 1,7-bisphosphate D-glyceraldehyde-3-phosphate-lyase, EC 4.1.2.13
   Sedoheptulose 1,7-bisphosphate <=> Dihydroxyacetone phosphate + D-Erythrose 4-phosphate  (cytosol)
   Genes: WP_073027482.1

6. Transketolase, EC 2.2.1.1
   D-Erythrose 4-phosphate + D-Xylulose 5-phosphate <=> D-Fructose 6-phosphate + Glyceraldehyde 3-phosphate  (cytosol)
   Genes: WP_073027568.1 and WP_073027570.1

7. Phosphofructokinase (s7p), EC 2.7.1.11
   ATP + Sedoheptulose 7-phosphate => ADP + H+ + Sedoheptulose 1,7-bisphosphate  (cytosol)
   Genes: WP_073029270.1